Organism: Actinopolymorpha singaporensis. Proteins placed by automatic annotation (unreviewed entries).

Sub-pathway: N(2)-acetyl-L-ornithine from L-glutamate
Step 1 of 4: amino-acid N-acetyltransferase (EC 2.3.1.1); glutamate N-acetyltransferase (EC 2.3.1.35). Genes: argJ (SAMN04489717_4340, A0A1H1W4A0)
  L-glutamate + acetyl-CoA = N-acetyl-L-glutamate + CoA + H(+) [RHEA:24292]
  N(2)-acetyl-L-ornithine + L-glutamate = N-acetyl-L-glutamate + L-ornithine [RHEA:15349]
Step 2 of 4: acetylglutamate kinase (EC 2.7.2.8). Genes: argB (SAMN04489717_4339, A0A1H1W3V4)
  N-acetyl-L-glutamate + ATP = N-acetyl-L-glutamyl 5-phosphate + ADP [RHEA:14629]
Step 3 of 4: N-acetyl-gamma-glutamyl-phosphate reductase (EC 1.2.1.38). Genes: argC (SAMN04489717_4341, A0A1H1W6H4)
  N-acetyl-L-glutamate 5-semialdehyde + phosphate + NADP(+) = N-acetyl-L-glutamyl 5-phosphate + NADPH + H(+) [RHEA:21588]
Step 4 of 4: acetylornithine transaminase (EC 2.6.1.11). Genes: argD (SAMN04489717_4338, A0A1H1W5D9)
  N(2)-acetyl-L-ornithine + 2-oxoglutarate = N-acetyl-L-glutamate 5-semialdehyde + L-glutamate [RHEA:18049]

Sub-pathway: carbamoyl phosphate from bicarbonate
Step 1 of 1: carbamoyl-phosphate synthase (glutamine-hydrolyzing) (EC 6.3.5.5). Genes: carA (SAMN04489717_4102, A0A1H1VJU5)
  hydrogencarbonate + L-glutamine + 2 ATP + H2O = carbamoyl phosphate + L-glutamate + 2 ADP + phosphate + 2 H(+) [RHEA:18633]
  L-glutamine + H2O = L-glutamate + NH4(+) [RHEA:15889]
Step 1 of 1: carbamoyl-phosphate synthase (glutamine-hydrolyzing) (EC 6.3.5.5); carbamoyl-phosphate synthase (ammonia) (EC 6.3.4.16). Genes: pyrF (SAMN04489717_4103, A0A1H1VK95)
  hydrogencarbonate + L-glutamine + 2 ATP + H2O = carbamoyl phosphate + L-glutamate + 2 ADP + phosphate + 2 H(+) [RHEA:18633]
  hydrogencarbonate + NH4(+) + 2 ATP = carbamoyl phosphate + 2 ADP + phosphate + 2 H(+) [RHEA:18029]

Sub-pathway: L-arginine from L-ornithine and carbamoyl phosphate
Step 2 of 3: argininosuccinate synthase (EC 6.3.4.5). Genes: argG (SAMN04489717_4335, A0A1H1W4K4)
  L-citrulline + L-aspartate + ATP = 2-(N(omega)-L-arginino)succinate + AMP + diphosphate + H(+) [RHEA:10932]
Step 3 of 3: argininosuccinate lyase (EC 4.3.2.1). Genes: argH (SAMN04489717_4334, A0A1H1W3I0)
  2-(N(omega)-L-arginino)succinate = fumarate + L-arginine [RHEA:24020]

Not placed at a step:
Other members. Genes: argR (SAMN04489717_4336, A0A1H1W3M0)

Pathway: L-arginine biosynthesis (amino-acid biosynthesis) in Actinopolymorpha singaporensis.
